A KEGG organism pathway
Organism: Campylobacter iguaniorum (Prokaryotes > Bacteria > Campylobacterota > Campylobacter)
Projected from a reference pathway through KEGG orthologs, so not all of it need apply to this organism.

[Genes]
* nth (CIG1485E_0656): endonuclease III [K10773; EC 3.2.2.-, 4.2.99.18]
* ung (CIG1485E_0125): uracil-DNA glycosylase, family 1 [K03648; EC 3.2.2.27]
* CIG1485E_1513: 3-methyladenine DNA glycosylase/8-oxoguanine DNA glycosylase [K01247; EC 3.2.2.21]
* mug (CIG1485E_1289): G:T/U mismatch-specific DNA glycosylase [K03649; EC 3.2.2.28]
* CIG1485E_0597: uracil-DNA glycosylase family protein [K21929; EC 3.2.2.27]
* xth (CIG1485E_1608): exodeoxyribonuclease III (exonuclease III) [K01142; EC 3.1.11.2]
* nfo (CIG1485E_1567): endonuclease IV [K01151; EC 3.1.21.2]
* recJ (CIG1485E_1641): single-stranded DNA-specific exonuclease [K07462; EC 3.1.-.-]
* ligA (CIG1485E_1157): DNA ligase, NAD-dependent [K01972; EC 6.5.1.2]

The pathway described above: Base excision repair - Campylobacter iguaniorum
KEGG pathway caj03410
Class: Genetic Information Processing > Replication and repair
